Malonyl-CoA biosynthesis in Halomonas alimentaria

Class: Lipid metabolism. Proteins placed by automatic annotation (unreviewed entries).

Sub-pathway: malonyl-CoA from acetyl-CoA
Step 1 of 1: biotin carboxylase (EC 6.3.4.14). Genes: accC (GRB96_14325, A0A7X5AR42)
  N(6)-biotinyl-L-lysyl-[protein] + hydrogencarbonate + ATP = N(6)-carboxybiotinyl-L-lysyl-[protein] + ADP + phosphate + H(+) [RHEA:13501]
Step 1 of 1: acetyl-CoA carboxytransferase (EC 2.1.3.15). Genes: accD (GRB96_14645, A0A7X4W767), accA (GRB96_01150, A0A7X5AMK2)
  N(6)-carboxybiotinyl-L-lysyl-[protein] + acetyl-CoA = N(6)-biotinyl-L-lysyl-[protein] + malonyl-CoA [RHEA:54728]
